A KEGG organism pathway
Organism: Castellaniella defragrans (Prokaryotes > Bacteria > Betaproteobacteria > Castellaniella)
Derived from the reference map by orthology, which does not show that the pathway is active here.

Reaction sequence 1:
Step 1: L-Glutamate => gamma-L-Glutamyl-L-cysteine. ATP + L-Glutamate + L-Cysteine <=> ADP + Orthophosphate + gamma-L-Glutamyl-L-cysteine (R00894, EC 6.3.2.2). Catalysed by glutamate---cysteine ligase: BN940_18031.
Step 2: gamma-L-Glutamyl-L-cysteine => Glutathione. ATP + gamma-L-Glutamyl-L-cysteine + Glycine <=> ADP + Orthophosphate + Glutathione (R00497, EC 6.3.2.3). Catalysed by glutathione synthase: BN940_08931.

Further reactions:
* 5-Oxoproline => L-Glutamate. ATP + 5-Oxoproline + 2 H2O <=> ADP + Orthophosphate + L-Glutamate (R00251, EC 3.5.2.9). Catalysed by 5-oxoprolinase (ATP-hydrolysing) subunit A: BN940_13381.
* Glutathione => Cys-Gly + L-Glutamate. Glutathione + H2O <=> Cys-Gly + L-Glutamate (R00494, EC 3.4.19.13). Catalysed by gamma-glutamyltranspeptidase / glutathione hydrolase: BN940_00576.
* Cys-Gly => Glycine + L-Cysteine. Cys-Gly + H2O <=> L-Cysteine + Glycine (R00899, EC 3.4.11.1, 3.4.11.2). Catalysed by leucyl aminopeptidase: BN940_05501; aminopeptidase N: BN940_12181.
* Glutathione + L-Amino acid => (5-L-Glutamyl)-L-amino acid + Cys-Gly. Glutathione + L-Amino acid <=> Cys-Gly + (5-L-Glutamyl)-L-amino acid (R01262, EC 2.3.2.2). Catalysed by gamma-glutamyltranspeptidase / glutathione hydrolase: BN940_00576.
* RX + Glutathione => R-S-Glutathione. RX + Glutathione <=> Halide + R-S-Glutathione (R03522, EC 2.5.1.18). Catalysed by glutathione S-transferase: BN940_04366, BN940_10341, BN940_10611, BN940_16246.
* R-S-Glutathione => R-S-Cysteinylglycine + L-Glutamate. R-S-Glutathione + H2O <=> R-S-Cysteinylglycine + L-Glutamate (R03916, EC 2.3.2.2). Catalysed by gamma-glutamyltranspeptidase / glutathione hydrolase: BN940_00576.
* R-S-Cysteinylglycine => S-Substituted L-cysteine + Glycine. R-S-Cysteinylglycine + H2O <=> S-Substituted L-cysteine + Glycine (R04951, EC 3.4.11.1, 3.4.11.2). Catalysed by leucyl aminopeptidase: BN940_05501; aminopeptidase N: BN940_12181.
* Glutathione <=> Cys-Gly + 5-Oxoproline (R11861, EC 4.3.2.7). Catalysed by glutathione-specific gamma-glutamylcyclotransferase: BN940_14721.
* NADP+ => NADPH. Isocitrate + NADP+ <=> 2-Oxoglutarate + CO2 + NADPH + H+ (R00267, EC 1.1.1.42). Catalysed by isocitrate dehydrogenase: BN940_06821.
* NADP+ => NADPH. 6-Phospho-D-gluconate + NADP+ <=> D-Ribulose 5-phosphate + CO2 + NADPH + H+ (R01528, EC 1.1.1.44). Catalysed by 6-phosphogluconate dehydrogenase: BN940_04821.
* NADP+ => NADPH. 6-Phospho-D-gluconate + NADP+ <=> 6-Phospho-2-dehydro-D-gluconate + NADPH + H+ (R02034, EC 1.1.1.43). Catalysed by phosphogluconate 2-dehydrogenase: BN940_05166.
* NADP+ => NADPH. beta-D-Glucose 6-phosphate + NADP+ <=> D-Glucono-1,5-lactone 6-phosphate + NADPH + H+ (R02736, EC 1.1.1.363, 1.1.1.49). Catalysed by glucose-6-phosphate 1-dehydrogenase: BN940_05126.
* Putrescine => Spermidine. S-Adenosylmethioninamine + Putrescine <=> 5'-Methylthioadenosine + Spermidine (R01920, EC 2.5.1.16). Catalysed by spermidine synthase: BN940_06866.
* Cadaverine => Aminopropylcadaverine. S-Adenosylmethioninamine + Cadaverine <=> 5'-Methylthioadenosine + Aminopropylcadaverine (R08359, EC 2.5.1.16). Catalysed by spermidine synthase: BN940_06866.

This pathway is Glutathione metabolism - Castellaniella defragrans.
KEGG pathway cdn00480
Class: Metabolism > Metabolism of other amino acids

Modules complete in this genome:
* Glutathione biosynthesis, glutamate => glutathione (M00118)
